Organism: Trifolium pratense
Source: MapMan bin assignment (PLAZA 5.0)

Genes assigned to this bin (16):
TPR.G16829, TPR.G4328, TPR.G18771, TPR.G14355, TPR.G39899, TPR.G23429, TPR.G14353, TPR.G23392, TPR.G2108, TPR.G27942, TPR.G38469, TPR.G4304, TPR.G4296, TPR.G23388, TPR.G8304, TPR.G30757

MapMan bin: Cell wall organisation > cellulose > cellulose-hemicellulose network assembly > regulatory protein (COB)
Identifier: 21.1.2.2
Parent bin: Cell wall organisation > cellulose > cellulose-hemicellulose network assembly
